# Taurine and hypotaurine metabolism - Pluralibacter gergoviae
KEGG pathway pge00430
Organism: Pluralibacter gergoviae (Prokaryotes > Bacteria > Enterobacteria > Pluralibacter)
The steps and any description are KEGG's general ones. This genome's genes are matched to them by orthology.
Class: Metabolism > Metabolism of other amino acids

## Phosphate acetyltransferase-acetate kinase pathway, acetyl-CoA => acetate (module M00579, complete in this genome)
(1) Acetyl-CoA <=> Acetyl phosphate. Acetyl-CoA + Orthophosphate <=> CoA + Acetyl phosphate (R00230, EC 2.3.1.8). Catalysed by phosphate acetyltransferase: LG71_11820.
(2) Acetyl phosphate <=> Acetate. ATP + Acetate <=> ADP + Acetyl phosphate (R00315, EC 2.7.2.1). Catalysed by acetate kinase: LG71_11825.

## Further reactions
2-Oxoglutarate + Taurine => L-Glutamate + Sulfoacetaldehyde. Taurine + 2-Oxoglutarate <=> Sulfoacetaldehyde + L-Glutamate (R01684, EC 2.6.1.55). Catalysed by taurine---2-oxoglutarate transaminase: LG71_22095.
Sulfoacetaldehyde => 2-Hydroxyethanesulfonate. Sulfoacetaldehyde + NADPH + H+ <=> 2-Hydroxyethanesulfonate + NADP+ (R02600, EC 1.1.1.313). Catalysed by sulfoacetaldehyde reductase: LG71_22100.
Taurine => 5-L-Glutamyl-taurine. (5-L-Glutamyl)-peptide + Taurine <=> Peptide + 5-L-Glutamyl-taurine (R01687, EC 2.3.2.2). Catalysed by gamma-glutamyltranspeptidase / glutathione hydrolase: ggt (LG71_01635).
Taurine => Aminoacetaldehyde + Sulfite. Taurine + 2-Oxoglutarate + Oxygen <=> Sulfite + Aminoacetaldehyde + Succinate + CO2 (R05320, EC 1.14.11.17). Catalysed by taurine dioxygenase: tauD (LG71_23550).

## Modules complete in this genome
Phosphate acetyltransferase-acetate kinase pathway, acetyl-CoA => acetate (M00579)
